Molybdopterin biosynthesis in Chromobacterium alticapitis

Class: Cofactor biosynthesis. Proteins placed by automatic annotation (unreviewed entries).

Member: molybdopterin synthase (EC 2.8.1.12). Genes: C2I19_04030 (A0A2S5DIW9)
  2 [molybdopterin-synthase sulfur-carrier protein]-C-terminal-Gly-aminoethanethioate + cyclic pyranopterin phosphate + H2O = molybdopterin + 2 [molybdopterin-synthase sulfur-carrier protein]-C-terminal Gly-Gly + 2 H(+) [RHEA:26333]
Member: molybdopterin adenylyltransferase (EC 2.7.7.75). Genes: C2I19_07060 (A0A2S5DI73)
  molybdopterin + ATP + H(+) = adenylyl-molybdopterin + diphosphate [RHEA:31331]
Member: molybdopterin molybdotransferase (EC 2.10.1.1). Genes: C2I19_18825 (A0A2S5DBK7)
  adenylyl-molybdopterin + molybdate = Mo-molybdopterin + AMP + H(+) [RHEA:35047]
Member: GTP 3',8-cyclase (EC 4.1.99.22). Genes: moaA (C2I19_01735, A0A2S5DKR3), moaA (C2I19_00205, A0A2S5DM09)
  GTP + AH2 + S-adenosyl-L-methionine = (8S)-3',8-cyclo-7,8-dihydroguanosine 5'-triphosphate + 5'-deoxyadenosine + L-methionine + A + H(+) [RHEA:49576]
Member: cyclic pyranopterin monophosphate synthase (EC 4.6.1.17). Genes: moaC (C2I19_05025, A0A2S5DJK2)
  (8S)-3',8-cyclo-7,8-dihydroguanosine 5'-triphosphate = cyclic pyranopterin phosphate + diphosphate [RHEA:49580]
Other members. Genes: moaD (C2I19_04025, A0A2S5DIT0)
